Dafachronic acid biosynthesis in Pediculus humanus corporis

Class: Steroid hormone biosynthesis. Proteins placed by automatic annotation (unreviewed entries).

Member: cholesterol 7-desaturase (EC 1.14.19.21). Genes: 8230935 (E0VV50)
  cholesterol + NADPH + O2 + H(+) = 7-dehydrocholesterol + NADP(+) + 2 H2O [RHEA:45024]
  cholesterol + NADH + O2 + H(+) = 7-dehydrocholesterol + NAD(+) + 2 H2O [RHEA:51644]
